Organism: Homo sapiens

Components:
1. CLMB (Calcimembrin, UniProt Q96GX8)
2. ADO (2-aminoethanethiol dioxygenase, UniProt Q96SZ5)

hu.MAP: huMAP3_04270.1
Evidence: machine learning method evidence used in automatic assertion (ECO:0008004)

Complex: Predicted complex ADO-CLMB
Complex Portal accession: CPX-14189